Organism: Halorubrum hochstenium ATCC 700873. Proteins placed by automatic annotation (unreviewed entries).

Sub-pathway: L-homocysteine from S-adenosyl-L-homocysteine
Step 1 of 1: adenosylhomocysteinase (EC 3.13.2.1). Genes: ahcY (C467_06064, M0FDI1)
  S-adenosyl-L-homocysteine + H2O = L-homocysteine + adenosine [RHEA:21708]

Pathway: L-homocysteine biosynthesis (amino-acid biosynthesis) in Halorubrum hochstenium ATCC 700873.
